RNA polymerase in Prevotella melaninogenica ATCC 25845

Genome GCF_000144405.1 (Bacteroidota); 6 of 16 orthologous groups present.

- RpoA, DNA-directed RNA polymerase, alpha subunit/40 kD subunit (COG0202): HMPREF0659_RS01740 (WP_004361631.1, 332 aa)
- RpoB, DNA-directed RNA polymerase, beta subunit/140 kD subunit (COG0085): HMPREF0659_RS01535 (WP_013264493.1, 1269 aa)
- RpoC, DNA-directed RNA polymerase, beta' subunit/160 kD subunit (COG0086): HMPREF0659_RS01540 (WP_013264976.1, 1456 aa)
- RpoD, DNA-directed RNA polymerase, sigma subunit (sigma70/sigma32) (COG0568): HMPREF0659_RS02925 (WP_004360834.1, 287 aa), HMPREF0659_RS08375 (WP_013265541.1, 228 aa), HMPREF0659_RS11910 (WP_004359180.1, 290 aa)
- RpoE, DNA-directed RNA polymerase specialized sigma subunit, sigma24 family (COG1595): HMPREF0659_RS00085 (WP_013264070.1, 164 aa), HMPREF0659_RS00315 (WP_013263816.1, 169 aa), HMPREF0659_RS00735 (WP_013264916.1, 170 aa), HMPREF0659_RS02200 (WP_013264545.1, 160 aa), HMPREF0659_RS04615 (WP_004361282.1, 198 aa), HMPREF0659_RS06940 (WP_044045937.1, 568 aa), HMPREF0659_RS09950 (WP_013265866.1, 174 aa), HMPREF0659_RS11515 (WP_013265884.1, 182 aa)
- RpoN, DNA-directed RNA polymerase specialized sigma subunit, sigma54 homolog (COG1508): HMPREF0659_RS00130 (WP_013264971.1, 504 aa)
Not found in this genome: RpoE (COG3343), RpoEps (COG5503), RpoF (COG1460), RpoZ (COG1758), FliA (COG1191), RPB5 (COG2012), RPB7 (COG1095), RPB9 (COG1594), RPB11 (COG1761), RPC10 (COG1996)
